# Protein biosynthesis > ribosome biogenesis > large ribosomal subunit (LSU) > LSU processome > pre-60S ribosomal subunit nuclear assembly > assembly factor (SSF1)

Organism: Spirodela polyrhiza
Source: MapMan bin assignment (MapMan store resource 545)

Genes assigned to this bin (1):
- spipo3g0034100

Identifier: 17.1.2.2.1.1
Parent bin: Protein biosynthesis > ribosome biogenesis > large ribosomal subunit (LSU) > LSU processome > pre-60S ribosomal subunit nuclear assembly
